A KEGG organism pathway
Organism: Ptychodera flava (Eukaryotes > Animals > other Deuterostomes > Hemichordates)
Derived from the reference map by orthology, which does not show that the pathway is active here.

[Interactions and regulation (reference wiring, genes placed by orthology)]
  Key: -> activation, -| inhibition, => induced expression, =| repressed expression, --- binding, -+- dissociation, ..> indirect effect, -/- lost interaction, ... state change.
  139152133 [HGS] --- 139114654 [TSG101]/139114857 [TSG101]
  139122552 [PPIA]/139123041 [PPIA] --- 139119752 [TRPO3]
  139119752 [TRPO3] --- 139141298 [CPSF6_7]
  139141298 [CPSF6_7] --- 139119752 [TRPO3]
  139119752 [TRPO3] --- 139122552 [PPIA]/139123041 [PPIA]
  139145704 [RAN] --- 139149197 [XPO1]
  139114752 [CDK9] phosphorylates 139128219 [WHSC2] group (139128219 [WHSC2], 139140068 [WHSC2], 139114407 [COBRA1], 139148152 [TH1L], 139152736 [RDBP]) and 139145174 [SUPT4H1]/139141355 [SUPT5H]

[Genes]
  139135504: LOW QUALITY PROTEIN: protein bicaudal D homolog 2-like [K18739]
  139135505: protein bicaudal D homolog 2-like isoform X1 [K18739]
  139119574: deoxynucleoside triphosphate triphosphohydrolase SAMHD1-like [K22544; EC 3.1.5.-]
  139120687: uncharacterized protein [K22544; EC 3.1.5.-]
  139120688: deoxynucleoside triphosphate triphosphohydrolase SAMHD1-like isoform X1 [K22544; EC 3.1.5.-]
  139120692: deoxynucleoside triphosphate triphosphohydrolase SAMHD1-like [K22544; EC 3.1.5.-]
  139120703: deoxynucleoside triphosphate triphosphohydrolase SAMHD1-like [K22544; EC 3.1.5.-]
  139136506: deoxynucleoside triphosphate triphosphohydrolase SAMHD1-like [K22544; EC 3.1.5.-]
  139136631: deoxynucleoside triphosphate triphosphohydrolase SAMHD1-like [K22544; EC 3.1.5.-]
  139136646: uncharacterized protein isoform X1 [K22544; EC 3.1.5.-]
  139136658: deoxynucleoside triphosphate triphosphohydrolase SAMHD1-like [K22544; EC 3.1.5.-]
  139137584: deoxynucleoside triphosphate triphosphohydrolase SAMHD1-like [K22544; EC 3.1.5.-]
  139148085: deoxynucleoside triphosphate triphosphohydrolase SAMHD1-like [K22544; EC 3.1.5.-]
  139124530: hepatoma-derived growth factor-related protein 2-like [K25057]
  139114609: uncharacterized protein isoform X1 [K09578; EC 5.2.1.8]
  139145011: SWI/SNF-related matrix-associated actin-dependent regulator of chromatin subfamily B member 1-like isoform X1 [K11648]
  139122552: peptidyl-prolyl cis-trans isomerase-like [K03767; EC 5.2.1.8]
  139123041: peptidyl-prolyl cis-trans isomerase-like [K03767; EC 5.2.1.8]
  139141298: cleavage and polyadenylation specificity factor subunit 6-like isoform X1 [K14398]
  139119752: transportin-3-like [K15436]
  139119558: interferon-induced GTP-binding protein Mx-like [K14754]
  139122615: uncharacterized protein isoform X1 [K14754]
  139133429: nuclear pore complex protein Nup153-like isoform X1 [K14296]
  139130744: LOW QUALITY PROTEIN: CREB-binding protein-like [K04498; EC 2.3.1.48]
  139130746: CREB-binding protein-like isoform X1 [K04498; EC 2.3.1.48]
  139140049: histone acetyltransferase KAT2A-like [K06062; EC 2.3.1.48]
  139140495: LOW QUALITY PROTEIN: histone acetyltransferase KAT2A-like [K06062; EC 2.3.1.48]
  139114752: cyclin-dependent kinase 9-like [K02211; EC 2.7.11.22, 2.7.11.23]
  139117053: cyclin-T1-like [K15188]
  139121670: RNA polymerase II elongation factor ELL-like isoform X1 [K15183]
  139121131: protein AF-9-like [K15187]
  139128219: negative elongation factor A-like [K15179]
  139140068: negative elongation factor A-like [K15179]
  139114407: negative elongation factor B-like [K15180]
  139148152: negative elongation factor D-like [K15181]
  139152736: negative elongation factor E-like [K15182]
  139145174: transcription elongation factor SPT4-A-like [K15171]
  139141355: transcription elongation factor SPT5-like [K15172]
  139149197: exportin-1-like [K14290]
  139145704: GTP-binding nuclear protein Ran [K07936]
  139122004: furin-1-like isoform X1 [K01349; EC 3.4.21.75]
  139142364: neuroendocrine convertase 2-like [K01349; EC 3.4.21.75]
  139121578: serine incorporator 5-like isoform X1 [K25655]
  139152133: hepatocyte growth factor-regulated tyrosine kinase substrate-like [K12182]
  139114654: caspase-3-like [K12183]
  139114857: tumor susceptibility gene 101 protein-like [K12183]
  139151182: charged multivesicular body protein 6-A-like isoform X1 [K12195]
  139117224: charged multivesicular body protein 4c-like [K12194]
  139125098: LOW QUALITY PROTEIN: programmed cell death 6-interacting protein-like [K12200]
  139125101: LOW QUALITY PROTEIN: programmed cell death 6-interacting protein-like [K12200]
  139117482: vacuolar protein sorting-associated protein 4-like [K12196]
  139147598: vacuolar protein sorting-associated protein 4-like [K12196]

The pathway described above: Viral life cycle - HIV-1 - Ptychodera flava
KEGG pathway pfll03250
Class: Genetic Information Processing > Information processing in viruses
